Organism: Musa acuminata
Source: MapMan bin assignment (PLAZA 5.0)

Genes assigned to this bin (1):
- Ma05_g26770

MapMan bin: DNA damage response > mismatch repair (MMR) > MSH2-x mismatch repair heterodimer components > component MSH6
Identifier: 14.7.1.3
Parent bin: DNA damage response > mismatch repair (MMR) > MSH2-x mismatch repair heterodimer components
